Hydrolases: acting on phosphorus-nitrogen bonds (EC 3.9) in the metabolic network rhea_BOVIN of Bos taurus (Bovine)

- phosphoamidase: creatine + phosphate <=> N-phosphocreatine + H2O [generic compartment 1]. Genes: ALPL. EC 3.9.1.1
- AMP + NH4(+) <=> adenosine 5'-phosphoramidate + H2O [generic compartment 1]. Genes: FHIT or HINT1 or HINT2 or HINT3. EC 3.9.1, 3.9.1.-
- phosphohistidine phosphatase: N(tele)-phospho-L-histidyl-[protein] + H2O <=> L-histidyl-[protein] + phosphate [generic compartment 1]. Genes: PHPT1. EC 3.9.1.3
- phosphohistidine phosphatase: L-histidyl-[protein] + phosphate <=> N(pros)-phospho-L-histidyl-[protein] + H2O [generic compartment 1]. Genes: PHPT1. EC 3.9.1.3
